Multi-process regulation > calcium-dependent signalling > CBL-CIPK calcium sensor and kinase complex > CBL-dependent protein kinase (CIPK)
Brachypodium distachyon, MapMan bin assignment (PLAZA 5.0)

Identifier: 27.7.6.2
Parent bin: Multi-process regulation > calcium-dependent signalling > CBL-CIPK calcium sensor and kinase complex

Genes assigned to this bin (29):
- Bradi1g58400
- Bradi4g30392
- LOC100821473 (CBL-interacting protein kinase 31)
- LOC100822784 (CBL-interacting protein kinase 10)
- LOC100823165 (CBL-interacting protein kinase 30)
- LOC100823469 (CBL-interacting protein kinase 19)
- LOC100823874 (CBL-interacting protein kinase 1)
- LOC100823960 (CBL-interacting protein kinase 21)
- LOC100827646 (CBL-interacting protein kinase 7)
- LOC100828546 (CBL-interacting protein kinase 15-like)
- LOC100829174 (CBL-interacting protein kinase 5)
- LOC100830445 (CBL-interacting protein kinase 26)
- LOC100830633 (CBL-interacting serine/threonine-protein kinase 21)
- LOC100830701 (CBL-interacting protein kinase 2)
- LOC100831178 (CBL-interacting protein kinase 15-like)
- LOC100832235 (CBL-interacting protein kinase 5)
- LOC100833327 (CBL-interacting protein kinase 29)
- LOC100833415 (CBL-interacting protein kinase 6)
- LOC100836113 (CBL-interacting protein kinase 9)
- LOC100836554 (CBL-interacting protein kinase 19)
- LOC100838159 (CBL-interacting protein kinase 24)
- LOC100839449 (CBL-interacting protein kinase 32)
- LOC100839810 (CBL-interacting protein kinase 11)
- LOC100840059 (CBL-interacting protein kinase 16)
- LOC100843416 (CBL-interacting protein kinase 25)
- LOC100844867 (CBL-interacting protein kinase 28)
- LOC100845430 (CBL-interacting protein kinase 31)
- LOC100845888 (putative CBL-interacting protein kinase 13)
- LOC100846102 (CBL-interacting protein kinase 8)
